Pentose and glucuronate interconversion in Microterricola gilva

Class: Carbohydrate metabolism. Proteins placed by automatic annotation (unreviewed entries).

Member: mannonate dehydratase (EC 4.2.1.8). Genes: EV379_0022 (A0A4Q8AIR2)
  D-mannonate = 2-dehydro-3-deoxy-D-gluconate + H2O [RHEA:20097]
